Glycine biosynthesis in Priestia megaterium NBRC 15308 = ATCC 14581

Class: Amino-acid biosynthesis. Proteins placed by automatic annotation (unreviewed entries).

Sub-pathway: glycine from L-serine
Step 1 of 1: glycine hydroxymethyltransferase (EC 2.1.2.1). Genes: glyA (BG04_2154, A0A0B6AKH7)
  (6R)-5,10-methylene-5,6,7,8-tetrahydrofolate + glycine + H2O = (6S)-5,6,7,8-tetrahydrofolate + L-serine [RHEA:15481]
